Organism: Amborella trichopoda
Source: MapMan bin assignment (PLAZA 5.0)

Genes assigned to this bin (1):
- ATR0665G226

MapMan bin: Protein modification > phosphorylation > protein kinase (BUD32)
Identifier: 18.4.9
Parent bin: Protein modification > phosphorylation
